L-proline degradation into L-glutamate in Paracoccus alcaliphilus

Class: Amino-acid degradation. Proteins placed by automatic annotation (unreviewed entries).

Sub-pathway: L-glutamate from L-proline
Step 2 of 2: L-glutamate gamma-semialdehyde dehydrogenase (EC 1.2.1.88); proline dehydrogenase (EC 1.5.5.2). Genes: SAMN04489859_100817 (A0A1H8GYX2)
  L-glutamate 5-semialdehyde + NAD(+) + H2O = L-glutamate + NADH + 2 H(+) [RHEA:30235]
  L-proline + a quinone = (S)-1-pyrroline-5-carboxylate + a quinol + H(+) [RHEA:23784]
